Pyrimidine metabolism in Massilia putida 6NM 7T
Subsystem of EMBL GEMs Massilia putida 6NM 7T, a genome-scale metabolic model of Massilia putida 6NM 7T. It holds 4 reactions and 3 genes.
The model file names no subsystems; reactions are grouped by the subsystem or pathway that their identifiers have in BiGG, VMH, KEGG or MetaCyc, so a group may be only a fragment of its pathway.

- CTP + H+ + H2O => Ammonium + UTP in the cytosol. DCTP deaminase (EC 3.5.4.13), encoded by WP_075796125.1.
- Cytidine + ITP => CMP + H+ + IDP in the cytosol. ITP:cytidine 5'-phosphotransferase (EC 2.7.1.48), encoded by WP_075792686.1.
- H+ + IDP + Phosphoenolpyruvate => ITP + Pyruvate in the cytosol. Pyruvate kinase(5) (EC 2.7.1.40), encoded by WP_075796206.1.
- ITP + Uridine => H+ + IDP + UMP in the cytosol. Uridine kinase (ITP:Uridine) (EC 2.7.1.48), encoded by WP_075792686.1.